Organism: Paenibacillus rhizosphaerae. Proteins placed by automatic annotation (unreviewed entries).

Sub-pathway: D-fructose 6-phosphate from D-ribulose 5-phosphate and formaldehyde
Step 1 of 2: 3-hexulose-6-phosphate synthase (EC 4.1.2.43). Genes: BK138_19480 (A0A1R1EML9)
  D-ribulose 5-phosphate + formaldehyde = D-arabino-hex-3-ulose 6-phosphate [RHEA:25201]

Pathway: formaldehyde assimilation via RuMP pathway (one-carbon metabolism) in Paenibacillus rhizosphaerae.
